Organism: Solilutibacter tolerans. Proteins placed by automatic annotation (unreviewed entries).

Member: dTDP-4-dehydrorhamnose 3,5-epimerase (EC 5.1.3.13). Genes: SAMN05421546_0154 (A0A1N6N8E0)
  dTDP-4-dehydro-6-deoxy-alpha-D-glucose = dTDP-4-dehydro-beta-L-rhamnose [RHEA:16969]
Member: dTDP-4-dehydrorhamnose reductase (EC 1.1.1.133). Genes: SAMN05421546_0155 (A0A1N6N8J9)
  dTDP-beta-L-rhamnose + NADP(+) = dTDP-4-dehydro-beta-L-rhamnose + NADPH + H(+) [RHEA:21796]

Pathway: dTDP-L-rhamnose biosynthesis (carbohydrate biosynthesis) in Solilutibacter tolerans.
